EMBL GEMs Epibacterium ulvae U95: TCA cycle
Organism: Epibacterium ulvae U95
3 reactions and 4 genes.
The model file names no subsystems; reactions are grouped by the subsystem or pathway that their identifiers have in BiGG, VMH, KEGG or MetaCyc, so a group may be only a fragment of its pathway.

reaction | equation | compartment | EC | gene rule | PMID
PC: Pyruvate carboxylase | ATP + Bicarbonate + Pyruvate -> ADP + H+ + Oxaloacetate + Phosphate | cytosol | 6.4.1.1 | WP_090218525.1 | -
PDHcr: Pyruvate dehydrogenase (dihydrolipoamide dehydrogenase) reversible | NAD+ + Dihydrolipoamide -> H+ + NADH + Lipoamide | cytosol | 1.8.1.4 | WP_090214930.1 or WP_090220776.1 or WP_090221213.1 | -
AKGDa: Oxoglutarate dehydrogenase (lipoamide) | 2-Oxoglutarate + H+ + Lipoamide <-> CO2 + S Succinyldihydrolipoamide | cytosol | 1.2.4.2 | - | -

Genes: WP_090218525.1, WP_090214930.1, WP_090220776.1, WP_090221213.1